A KEGG organism pathway
Organism: Paenibacillus tritici (Prokaryotes > Bacteria > Bacilli > Paenibacillus)
The steps and any description are KEGG's general ones. This genome's genes are matched to them by orthology.

[Reactions]
* L-Asparagine => L-Aspartate. L-Asparagine + H2O <=> L-Aspartate + Ammonia (R00485, EC 3.5.1.1). Catalysed by L-asparaginase: KDC22_10205, KDC22_20275.
* Dhurrin => (S)-4-Hydroxymandelonitrile. Dhurrin + H2O <=> (S)-4-Hydroxymandelonitrile + beta-D-Glucose (R10035, EC 3.2.1.21). Catalysed by beta-glucosidase: KDC22_01235, KDC22_07740, KDC22_07875, KDC22_08495, KDC22_22690, KDC22_24055, bglX (KDC22_24065), bglX (KDC22_26660), KDC22_28955.
* Glycine <=> L-Serine. 5,10-Methylenetetrahydrofolate + Glycine + H2O <=> Tetrahydrofolate + L-Serine (R00945, EC 2.1.2.1). Catalysed by glycine hydroxymethyltransferase: KDC22_30765.
* Prunasin => Mandelonitrile. Prunasin + H2O <=> Mandelonitrile + D-Glucose (R02558, EC 3.2.1.21). Catalysed by beta-glucosidase: KDC22_01235, KDC22_07740, KDC22_07875, KDC22_08495, KDC22_22690, KDC22_24055, bglX, KDC22_28955.
* Amygdalin => Prunasin. Prunasin + D-Glucose <=> Amygdalin + H2O (R02985, EC 3.2.1.21). Catalysed by beta-glucosidase: KDC22_01235, KDC22_07740, KDC22_07875, KDC22_08495, KDC22_22690, KDC22_24055, bglX, KDC22_28955.
* Lotaustralin => (2R)-2-Hydroxy-2-methylbutanenitrile. Lotaustralin + H2O <=> (2R)-2-Hydroxy-2-methylbutanenitrile + beta-D-Glucose (R10039, EC 3.2.1.21). Catalysed by beta-glucosidase: KDC22_01235, KDC22_07740, KDC22_07875, KDC22_08495, KDC22_22690, KDC22_24055, bglX, KDC22_28955.
* Linamarin => Acetone cyanohydrin. Linamarin + H2O <=> Acetone cyanohydrin + beta-D-Glucose (R10040, EC 3.2.1.21). Catalysed by beta-glucosidase: KDC22_01235, KDC22_07740, KDC22_07875, KDC22_08495, KDC22_22690, KDC22_24055, bglX, KDC22_28955.

This pathway is Cyanoamino acid metabolism - Paenibacillus tritici.
KEGG pathway ptri00460
Class: Metabolism > Metabolism of other amino acids
